A KEGG organism pathway
Organism: Pontibacillus chungwhensis (Prokaryotes > Bacteria > Bacilli > Pontibacillus)
The steps and any description are KEGG's general ones. This genome's genes are matched to them by orthology.

Reactions
* 5-Oxoproline => L-Glutamate. ATP + 5-Oxoproline + 2 H2O <=> ADP + Orthophosphate + L-Glutamate (R00251, EC 3.5.2.9). Catalysed by 5-oxoprolinase (ATP-hydrolysing) subunit A: QNI29_19840.
* Glutathione => Glutathione disulfide. Hydrogen peroxide + 2 Glutathione <=> Glutathione disulfide + 2 H2O (R00274, EC 1.11.1.9). Catalysed by glutathione peroxidase: QNI29_12740.
* Glutathione => Cys-Gly + L-Glutamate. Glutathione + H2O <=> Cys-Gly + L-Glutamate (R00494, EC 3.4.19.13). Catalysed by gamma-glutamyltranspeptidase / glutathione hydrolase: ggt (QNI29_08150), QNI29_18875.
* Cys-Gly => Glycine + L-Cysteine. Cys-Gly + H2O <=> L-Cysteine + Glycine (R00899, EC 3.4.11.1). Catalysed by leucyl aminopeptidase: QNI29_16895.
* Glutathione + L-Amino acid => (5-L-Glutamyl)-L-amino acid + Cys-Gly. Glutathione + L-Amino acid <=> Cys-Gly + (5-L-Glutamyl)-L-amino acid (R01262, EC 2.3.2.2). Catalysed by gamma-glutamyltranspeptidase / glutathione hydrolase: ggt, QNI29_18875.
* R-S-Glutathione => R-S-Cysteinylglycine + L-Glutamate. R-S-Glutathione + H2O <=> R-S-Cysteinylglycine + L-Glutamate (R03916, EC 2.3.2.2). Catalysed by gamma-glutamyltranspeptidase / glutathione hydrolase: ggt, QNI29_18875.
* R-S-Cysteinylglycine => S-Substituted L-cysteine + Glycine. R-S-Cysteinylglycine + H2O <=> S-Substituted L-cysteine + Glycine (R04951, EC 3.4.11.1). Catalysed by leucyl aminopeptidase: QNI29_16895.
* NADP+ => NADPH. Isocitrate + NADP+ <=> 2-Oxoglutarate + CO2 + NADPH + H+ (R00267, EC 1.1.1.42). Catalysed by isocitrate dehydrogenase: icd (QNI29_15805).
* NADP+ => NADPH. 6-Phospho-D-gluconate + NADP+ <=> D-Ribulose 5-phosphate + CO2 + NADPH + H+ (R01528, EC 1.1.1.44). Catalysed by 6-phosphogluconate dehydrogenase: gnd (QNI29_05430).
* Putrescine => Spermidine. S-Adenosylmethioninamine + Putrescine <=> 5'-Methylthioadenosine + Spermidine (R01920, EC 2.5.1.16). Catalysed by spermidine synthase: QNI29_15905, speE (QNI29_19685).
* Cadaverine => Aminopropylcadaverine. S-Adenosylmethioninamine + Cadaverine <=> 5'-Methylthioadenosine + Aminopropylcadaverine (R08359, EC 2.5.1.16). Catalysed by spermidine synthase: QNI29_15905, speE.

This pathway is Glutathione metabolism - Pontibacillus chungwhensis.
KEGG pathway pchu00480
Class: Metabolism > Metabolism of other amino acids
